Regulon: Peinf101Scf01889g15041 targets (part 2 of 2)
Species: Petunia inflata
Database: PlantRegMap
Method: promoter scan with the factor's binding motif, no further support

Genes with the motif in their promoter, continued:
Peinf101Scf00883g16012, Peinf101Scf00887g04013, Peinf101Scf00888g01018, Peinf101Scf00888g01022, Peinf101Scf00888g04006, Peinf101Scf00888g04014, Peinf101Scf00888g04015, Peinf101Scf00888g06006, Peinf101Scf00889g02024, Peinf101Scf00889g03038, Peinf101Scf00889g04005, Peinf101Scf00889g06025, Peinf101Scf00889g07036, Peinf101Scf00889g09017, Peinf101Scf00889g10028, Peinf101Scf00889g10029, Peinf101Scf00889g10033, Peinf101Scf00889g13044, Peinf101Scf00889g15034, Peinf101Scf00889g15037, Peinf101Scf00889g18035, Peinf101Scf00889g19015, Peinf101Scf00898g05046, Peinf101Scf00901g02003, Peinf101Scf00902g00018,
Peinf101Scf00902g00020, Peinf101Scf00902g01030, Peinf101Scf00904g00002, Peinf101Scf00904g02030, Peinf101Scf00905g00004, Peinf101Scf00906g06003, Peinf101Scf00909g01011, Peinf101Scf00909g02001, Peinf101Scf00909g10005, Peinf101Scf00911g02011, Peinf101Scf00911g09014, Peinf101Scf00914g02018, Peinf101Scf00914g04037, Peinf101Scf00914g04051, Peinf101Scf00914g06022, Peinf101Scf00914g07042, Peinf101Scf00918g03021, Peinf101Scf00921g00007, Peinf101Scf00923g00005, Peinf101Scf00923g02017, Peinf101Scf00925g00005, Peinf101Scf00925g15016, Peinf101Scf00928g03012, Peinf101Scf00928g04003, Peinf101Scf00928g04007,
Peinf101Scf00928g04022, Peinf101Scf00928g09016, Peinf101Scf00930g00023, Peinf101Scf00930g02016, Peinf101Scf00930g05002, Peinf101Scf00931g03017, Peinf101Scf00931g05009, Peinf101Scf00931g05036, Peinf101Scf00932g01013, Peinf101Scf00936g01010, Peinf101Scf00947g09013, Peinf101Scf00951g04007, Peinf101Scf00954g05009, Peinf101Scf00955g01003, Peinf101Scf00955g01009, Peinf101Scf00958g00004, Peinf101Scf00959g03011, Peinf101Scf00959g05003, Peinf101Scf00959g08016, Peinf101Scf00961g04006, Peinf101Scf00961g06020, Peinf101Scf00962g10025, Peinf101Scf00962g10032, Peinf101Scf00962g15017, Peinf101Scf00962g21024,
Peinf101Scf00962g25023, Peinf101Scf00962g26049, Peinf101Scf00962g26062, Peinf101Scf00968g02016, Peinf101Scf00968g03017, Peinf101Scf00968g05001, Peinf101Scf00968g07023, Peinf101Scf00968g09022, Peinf101Scf00969g01025, Peinf101Scf00969g02029, Peinf101Scf00969g03014, Peinf101Scf00969g05027, Peinf101Scf00969g06023, Peinf101Scf00973g06043, Peinf101Scf00974g04006, Peinf101Scf00974g14018, Peinf101Scf00974g19002, Peinf101Scf00974g21004, Peinf101Scf00979g02020, Peinf101Scf00982g04006, Peinf101Scf00982g06022, Peinf101Scf00982g08037, Peinf101Scf00990g02020, Peinf101Scf00990g02032, Peinf101Scf00992g01015,
Peinf101Scf00992g03016, Peinf101Scf00992g04034, Peinf101Scf00994g02009, Peinf101Scf00994g03007, Peinf101Scf00995g04005, Peinf101Scf00995g09002, Peinf101Scf00997g14007, Peinf101Scf00998g01004, Peinf101Scf00998g02002, Peinf101Scf01005g01011, Peinf101Scf01007g07016, Peinf101Scf01016g00009, Peinf101Scf01016g03018, Peinf101Scf01016g05003, Peinf101Scf01016g07009, Peinf101Scf01020g00008, Peinf101Scf01026g08011, Peinf101Scf01027g00023, Peinf101Scf01031g03001, Peinf101Scf01031g03003, Peinf101Scf01031g03019, Peinf101Scf01032g01008, Peinf101Scf01032g04006, Peinf101Scf01032g05027, Peinf101Scf01034g01017,
Peinf101Scf01035g00029, Peinf101Scf01035g01031, Peinf101Scf01035g03024, Peinf101Scf01035g04018, Peinf101Scf01035g04036, Peinf101Scf01035g06063, Peinf101Scf01036g00013, Peinf101Scf01037g05009, Peinf101Scf01044g04049, Peinf101Scf01047g02017, Peinf101Scf01047g03024, Peinf101Scf01047g05010, Peinf101Scf01047g08017, Peinf101Scf01049g00010, Peinf101Scf01057g00011, Peinf101Scf01057g02002, Peinf101Scf01057g06016, Peinf101Scf01061g01003, Peinf101Scf01061g04010, Peinf101Scf01063g06015, Peinf101Scf01063g07019, Peinf101Scf01063g14032, Peinf101Scf01063g14034, Peinf101Scf01064g01018, Peinf101Scf01065g01050,
Peinf101Scf01071g01022, Peinf101Scf01075g01010, Peinf101Scf01075g03001, Peinf101Scf01075g04001, Peinf101Scf01075g04003, Peinf101Scf01077g01019, Peinf101Scf01077g07007, Peinf101Scf01077g12018, Peinf101Scf01077g13002, Peinf101Scf01077g15023, Peinf101Scf01077g18015, Peinf101Scf01077g20030, Peinf101Scf01082g02008, Peinf101Scf01084g00010, Peinf101Scf01084g00011, Peinf101Scf01097g00009, Peinf101Scf01097g02017, Peinf101Scf01097g04013, Peinf101Scf01097g08023, Peinf101Scf01099g00009, Peinf101Scf01106g00010, Peinf101Scf01109g02013, Peinf101Scf01115g00015, Peinf101Scf01118g10009, Peinf101Scf01119g01004,
Peinf101Scf01119g06011, Peinf101Scf01123g12009, Peinf101Scf01123g14008, Peinf101Scf01126g02021, Peinf101Scf01126g02023, Peinf101Scf01129g00011, Peinf101Scf01130g00036, Peinf101Scf01130g00049, Peinf101Scf01134g03005, Peinf101Scf01134g05002, Peinf101Scf01142g01025, Peinf101Scf01142g01029, Peinf101Scf01142g02008, Peinf101Scf01142g02025, Peinf101Scf01142g05053, Peinf101Scf01142g07029, Peinf101Scf01142g07031, Peinf101Scf01142g08049, Peinf101Scf01142g09040, Peinf101Scf01142g10056, Peinf101Scf01143g02007, Peinf101Scf01145g02005, Peinf101Scf01147g00018, Peinf101Scf01153g01007, Peinf101Scf01154g03031,
Peinf101Scf01161g03007, Peinf101Scf01163g00001, Peinf101Scf01163g01017, Peinf101Scf01163g03021, Peinf101Scf01164g10011, Peinf101Scf01166g01006, Peinf101Scf01166g03015, Peinf101Scf01166g07026, Peinf101Scf01168g02012, Peinf101Scf01168g03019, Peinf101Scf01169g01018, Peinf101Scf01169g02001, Peinf101Scf01171g02034, Peinf101Scf01171g02035, Peinf101Scf01171g02040, Peinf101Scf01174g00005, Peinf101Scf01175g03035, Peinf101Scf01175g03041, Peinf101Scf01178g05007, Peinf101Scf01179g02026, Peinf101Scf01180g02015, Peinf101Scf01180g03019, Peinf101Scf01180g05016, Peinf101Scf01180g08017, Peinf101Scf01180g08025,
Peinf101Scf01181g01023, Peinf101Scf01184g02005, Peinf101Scf01186g04026, Peinf101Scf01186g04038, Peinf101Scf01186g04041, Peinf101Scf01186g06029, Peinf101Scf01186g07035, Peinf101Scf01187g10008, Peinf101Scf01192g02010, Peinf101Scf01192g02051, Peinf101Scf01192g05004, Peinf101Scf01192g05046, Peinf101Scf01192g06009, Peinf101Scf01199g06017, Peinf101Scf01200g02007, Peinf101Scf01200g10004, Peinf101Scf01201g04022, Peinf101Scf01203g03001, Peinf101Scf01203g06013, Peinf101Scf01203g12020, Peinf101Scf01205g03032, Peinf101Scf01205g03033, Peinf101Scf01208g02028, Peinf101Scf01208g02031, Peinf101Scf01208g04001,
Peinf101Scf01210g02002, Peinf101Scf01218g01017, Peinf101Scf01226g01036, Peinf101Scf01230g02037, Peinf101Scf01234g06016, Peinf101Scf01234g08044, Peinf101Scf01236g02013, Peinf101Scf01248g01011, Peinf101Scf01262g01025, Peinf101Scf01267g01035, Peinf101Scf01267g04027, Peinf101Scf01270g02019, Peinf101Scf01270g02040, Peinf101Scf01271g01003, Peinf101Scf01271g02040, Peinf101Scf01271g03005, Peinf101Scf01271g04038, Peinf101Scf01271g06030, Peinf101Scf01271g10020, Peinf101Scf01271g10021, Peinf101Scf01272g03032, Peinf101Scf01278g05031, Peinf101Scf01279g00016, Peinf101Scf01282g01010, Peinf101Scf01284g03013,
Peinf101Scf01285g02002, Peinf101Scf01285g03010, Peinf101Scf01289g06017, Peinf101Scf01291g01007, Peinf101Scf01291g01011, Peinf101Scf01291g02008, Peinf101Scf01294g00005, Peinf101Scf01294g01013, Peinf101Scf01294g03038, Peinf101Scf01294g07085, Peinf101Scf01294g07095, Peinf101Scf01295g00018, Peinf101Scf01295t00001, Peinf101Scf01300g00003, Peinf101Scf01317g00011, Peinf101Scf01317g02031, Peinf101Scf01317g04065, Peinf101Scf01317g05026, Peinf101Scf01317g06023, Peinf101Scf01317g06033, Peinf101Scf01317g10005, Peinf101Scf01317g11024, Peinf101Scf01321g00005, Peinf101Scf01326g01002, Peinf101Scf01329g04013,
Peinf101Scf01329g07012, Peinf101Scf01329g12001, Peinf101Scf01329g12027, Peinf101Scf01342g00011, Peinf101Scf01353g01018, Peinf101Scf01357g00007, Peinf101Scf01357g01023, Peinf101Scf01360g01010, Peinf101Scf01365g00019, Peinf101Scf01365g02021, Peinf101Scf01365g03009, Peinf101Scf01368g05001, Peinf101Scf01368g06023, Peinf101Scf01369g02009, Peinf101Scf01370g00014, Peinf101Scf01371g00001, Peinf101Scf01371g00016, Peinf101Scf01380g04005, Peinf101Scf01380g05040, Peinf101Scf01393g07007, Peinf101Scf01401g01027, Peinf101Scf01402g01012, Peinf101Scf01415g00014, Peinf101Scf01416g00030, Peinf101Scf01416g02022,
Peinf101Scf01416g02025, Peinf101Scf01416g02033, Peinf101Scf01418g03012, Peinf101Scf01419g00001, Peinf101Scf01427g01009, Peinf101Scf01427g01022, Peinf101Scf01427g02021, Peinf101Scf01429g00009, Peinf101Scf01429g00014, Peinf101Scf01429g00015, Peinf101Scf01430g00029, Peinf101Scf01436g00018, Peinf101Scf01436g03015, Peinf101Scf01436g04017, Peinf101Scf01436g12031, Peinf101Scf01436g12039, Peinf101Scf01444g00015, Peinf101Scf01447g01022, Peinf101Scf01452g00014, Peinf101Scf01452g01027, Peinf101Scf01452g03019, Peinf101Scf01452g07025, Peinf101Scf01452g09016, Peinf101Scf01452g11031, Peinf101Scf01452g12027,
Peinf101Scf01468g00016, Peinf101Scf01468g01020, Peinf101Scf01468g03004, Peinf101Scf01468g04001, Peinf101Scf01468g07026, Peinf101Scf01468g07028, Peinf101Scf01468g08025, Peinf101Scf01470g02002, Peinf101Scf01479g00002, Peinf101Scf01479g01016, Peinf101Scf01480g11021, Peinf101Scf01482g02027, Peinf101Scf01482g04009, Peinf101Scf01482g04037, Peinf101Scf01482g05036, Peinf101Scf01482g05038, Peinf101Scf01482g07021, Peinf101Scf01482g11041, Peinf101Scf01482g12033, Peinf101Scf01482g14027, Peinf101Scf01482g14028, Peinf101Scf01482g15035, Peinf101Scf01486g00006, Peinf101Scf01494g00010, Peinf101Scf01502g00007,
Peinf101Scf01502g02001, Peinf101Scf01502g04019, Peinf101Scf01502g04021, Peinf101Scf01508g02001, Peinf101Scf01509g00007, Peinf101Scf01510g02023, Peinf101Scf01514g01019, Peinf101Scf01518g00002, Peinf101Scf01518g00021, Peinf101Scf01529g03006, Peinf101Scf01533g02044, Peinf101Scf01533g03002, Peinf101Scf01533g05067, Peinf101Scf01538g01021, Peinf101Scf01553g03017, Peinf101Scf01556g01041, Peinf101Scf01556g03031, Peinf101Scf01556g03036, Peinf101Scf01556g04025, Peinf101Scf01556g08044, Peinf101Scf01556g09027, Peinf101Scf01557g00002, Peinf101Scf01565g01011, Peinf101Scf01565g02017, Peinf101Scf01568g02008,
Peinf101Scf01570g00026, Peinf101Scf01580g01004, Peinf101Scf01580g02006, Peinf101Scf01593g04002, Peinf101Scf01593g04024, Peinf101Scf01602g02002, Peinf101Scf01602g02011, Peinf101Scf01602g04023, Peinf101Scf01602g04024, Peinf101Scf01605g01017, Peinf101Scf01619g01016, Peinf101Scf01626g06009, Peinf101Scf01631g00021, Peinf101Scf01631g01036, Peinf101Scf01632g03010, Peinf101Scf01632g03028, Peinf101Scf01632g05003, Peinf101Scf01633g00014, Peinf101Scf01633g01001, Peinf101Scf01633g01037, Peinf101Scf01633g03027, Peinf101Scf01633g04033, Peinf101Scf01633g04036, Peinf101Scf01633g05019, Peinf101Scf01633g06011,
Peinf101Scf01633g06039, Peinf101Scf01633g07003, Peinf101Scf01633g07019, Peinf101Scf01633g09040, Peinf101Scf01633g11002, Peinf101Scf01633g11009, Peinf101Scf01642g01023, Peinf101Scf01642g03017, Peinf101Scf01663g01021, Peinf101Scf01666g01019, Peinf101Scf01670g00012, Peinf101Scf01674g02024, Peinf101Scf01676g02022, Peinf101Scf01699g00012, Peinf101Scf01699g00022, Peinf101Scf01701g01004, Peinf101Scf01701g01013, Peinf101Scf01701g03022, Peinf101Scf01701g04009, Peinf101Scf01701g04010, Peinf101Scf01701g04020, Peinf101Scf01724g01002, Peinf101Scf01725g00002, Peinf101Scf01730g00032, Peinf101Scf01733g01018,
Peinf101Scf01734g00029, Peinf101Scf01734g02028, Peinf101Scf01734g03013, Peinf101Scf01734g03042, Peinf101Scf01734g03044, Peinf101Scf01734g04036, Peinf101Scf01734g04040, Peinf101Scf01734g05026, Peinf101Scf01734g06007, Peinf101Scf01734g06012, Peinf101Scf01734g06057, Peinf101Scf01736g00018, Peinf101Scf01737g02026, Peinf101Scf01738g04010, Peinf101Scf01740g13006, Peinf101Scf01741g00012, Peinf101Scf01748g00005, Peinf101Scf01748g00012, Peinf101Scf01748g00018, Peinf101Scf01748g00023, Peinf101Scf01749g00010, Peinf101Scf01763g00011, Peinf101Scf01767g01046, Peinf101Scf01767g01048, Peinf101Scf01768g00041,
Peinf101Scf01770g01007, Peinf101Scf01775g01022, Peinf101Scf01775g06031, Peinf101Scf01775g07011, Peinf101Scf01784g02023, Peinf101Scf01786g00009, Peinf101Scf01786g04007, Peinf101Scf01786g05021, Peinf101Scf01786g05031, Peinf101Scf01786g07036, Peinf101Scf01786g09012, Peinf101Scf01788g01027, Peinf101Scf01794g05022, Peinf101Scf01794g05031, Peinf101Scf01794g14006, Peinf101Scf01801g00022, Peinf101Scf01803g02002, Peinf101Scf01804g00027, Peinf101Scf01815g01014, Peinf101Scf01817g00023, Peinf101Scf01822g03017, Peinf101Scf01822g06015, Peinf101Scf01822g07002, Peinf101Scf01832g00006, Peinf101Scf01833g00013,
Peinf101Scf01836g00013, Peinf101Scf01844g00025, Peinf101Scf01844g07018, Peinf101Scf01847g00002, Peinf101Scf01848g00025, Peinf101Scf01848g00026, Peinf101Scf01853g00029, Peinf101Scf01853g06005, Peinf101Scf01861g00011, Peinf101Scf01862g00027, Peinf101Scf01862g03024, Peinf101Scf01862g04040, Peinf101Scf01886g02007, Peinf101Scf01889g00003, Peinf101Scf01889g03045, Peinf101Scf01889g04008, Peinf101Scf01889g05025, Peinf101Scf01889g06004, Peinf101Scf01889g08034, Peinf101Scf01889g08037, Peinf101Scf01889g09005, Peinf101Scf01889g10020, Peinf101Scf01889g10035, Peinf101Scf01889g13047, Peinf101Scf01889g14035,
Peinf101Scf01889g16028, Peinf101Scf01889g17009, Peinf101Scf01889g17042, Peinf101Scf01894g00010, Peinf101Scf01917g00004, Peinf101Scf01922g00001, Peinf101Scf01933g04011, Peinf101Scf01933g05009, Peinf101Scf01933g07032, Peinf101Scf01941g00014, Peinf101Scf01941g01036, Peinf101Scf01947g00004, Peinf101Scf01958g00009, Peinf101Scf01964g00028, Peinf101Scf01969g01034, Peinf101Scf01982g03007, Peinf101Scf01982g03010, Peinf101Scf01997g03038, Peinf101Scf02008g01006, Peinf101Scf02008g01024, Peinf101Scf02008g02038, Peinf101Scf02008g03026, Peinf101Scf02008g04022, Peinf101Scf02008g05057, Peinf101Scf02009g00005,
Peinf101Scf02016g03038, Peinf101Scf02016g05027, Peinf101Scf02016g05047, Peinf101Scf02017g01029, Peinf101Scf02030g04015, Peinf101Scf02030g08002, Peinf101Scf02042g00017, Peinf101Scf02046g00011, Peinf101Scf02053g00008, Peinf101Scf02062g00052, Peinf101Scf02086g00010, Peinf101Scf02091g01026, Peinf101Scf02092g00020, Peinf101Scf02092g02014, Peinf101Scf02092g02028, Peinf101Scf02093g04015, Peinf101Scf02102g00021, Peinf101Scf02103g00001, Peinf101Scf02107g00020, Peinf101Scf02107g01015, Peinf101Scf02123g00017, Peinf101Scf02132g01008, Peinf101Scf02137g00053, Peinf101Scf02138g01029, Peinf101Scf02138g03035,
Peinf101Scf02141g00028, Peinf101Scf02148g01004, Peinf101Scf02156g00010, Peinf101Scf02160g00007, Peinf101Scf02160g01003, Peinf101Scf02160g03002, Peinf101Scf02160g03028, Peinf101Scf02166g00009, Peinf101Scf02166g00022, Peinf101Scf02167g00006, Peinf101Scf02171g00010, Peinf101Scf02190g00001, Peinf101Scf02191g00013, Peinf101Scf02191g01049, Peinf101Scf02191g01054, Peinf101Scf02197g00006, Peinf101Scf02204g02017, Peinf101Scf02206g05006, Peinf101Scf02206g06030, Peinf101Scf02217g00034, Peinf101Scf02239g00010, Peinf101Scf02242g01004, Peinf101Scf02242g01030, Peinf101Scf02246g02023, Peinf101Scf02246g02030,
Peinf101Scf02251g03034, Peinf101Scf02254g00012, Peinf101Scf02256g00001, Peinf101Scf02263g04001, Peinf101Scf02278g00002, Peinf101Scf02288g02001, Peinf101Scf02288g05013, Peinf101Scf02292g00004, Peinf101Scf02292g01014, Peinf101Scf02312g02030, Peinf101Scf02312g04014, Peinf101Scf02312g04074, Peinf101Scf02312g04078, Peinf101Scf02312g04084, Peinf101Scf02314g00007, Peinf101Scf02317g00014, Peinf101Scf02318g00038, Peinf101Scf02318g00040, Peinf101Scf02318g01007, Peinf101Scf02318g03047, Peinf101Scf02318g04010, Peinf101Scf02318g05028, Peinf101Scf02318g05031, Peinf101Scf02318g09029, Peinf101Scf02318g11075,
Peinf101Scf02332g00026, Peinf101Scf02332g01016, Peinf101Scf02332g04026, Peinf101Scf02335g02004, Peinf101Scf02339g00002, Peinf101Scf02339g03016, Peinf101Scf02339g04022, Peinf101Scf02339g09002, Peinf101Scf02339g10032, Peinf101Scf02347g01028, Peinf101Scf02361g00023, Peinf101Scf02361g01008, Peinf101Scf02365g00024, Peinf101Scf02365g00031, Peinf101Scf02367g00008, Peinf101Scf02381g00013, Peinf101Scf02382g02042, Peinf101Scf02382g04033, Peinf101Scf02382g05036, Peinf101Scf02382g09094, Peinf101Scf02395g00031, Peinf101Scf02409g00028, Peinf101Scf02410g00001, Peinf101Scf02424g00014, Peinf101Scf02425g00011,
Peinf101Scf02432g01005, Peinf101Scf02432g02011, Peinf101Scf02432g02018, Peinf101Scf02446g02033, Peinf101Scf02451g00001, Peinf101Scf02451g00004, Peinf101Scf02451g00023, Peinf101Scf02457g00020, Peinf101Scf02460g00009, Peinf101Scf02469g00007, Peinf101Scf02475g00013, Peinf101Scf02481g00009, Peinf101Scf02481g00023, Peinf101Scf02481g00066, Peinf101Scf02502g00004, Peinf101Scf02502g01013, Peinf101Scf02502g02032, Peinf101Scf02506g00029, Peinf101Scf02507g00022, Peinf101Scf02516g00012, Peinf101Scf02534g03015, Peinf101Scf02537g00028, Peinf101Scf02570g00006, Peinf101Scf02575g00002, Peinf101Scf02582g00004,
Peinf101Scf02591g00009, Peinf101Scf02593g01006, Peinf101Scf02596g00033, Peinf101Scf02610g00003, Peinf101Scf02612g01016, Peinf101Scf02613g01007, Peinf101Scf02618g02013, Peinf101Scf02621g01041, Peinf101Scf02624g00002, Peinf101Scf02631g03012, Peinf101Scf02637g00004, Peinf101Scf02638g00005, Peinf101Scf02661g00019, Peinf101Scf02682g00033, Peinf101Scf02685g00008, Peinf101Scf02685g02023, Peinf101Scf02687g00010, Peinf101Scf02687g00033, Peinf101Scf02692g00011, Peinf101Scf02695g00024, Peinf101Scf02695g01018, Peinf101Scf02695g02050, Peinf101Scf02697g00001, Peinf101Scf02698g01013, Peinf101Scf02701g01018,
Peinf101Scf02707g00007, Peinf101Scf02712g00012, Peinf101Scf02712g02022, Peinf101Scf02713g00025, Peinf101Scf02714g00020, Peinf101Scf02730g00026, Peinf101Scf02730g00029, Peinf101Scf02740g00011, Peinf101Scf02740g00014, Peinf101Scf02757g00028, Peinf101Scf02757g02029, Peinf101Scf02758g00015, Peinf101Scf02764g00009, Peinf101Scf02768g00020, Peinf101Scf02768g00021, Peinf101Scf02774g01024, Peinf101Scf02778g00053, Peinf101Scf02793g00017, Peinf101Scf02809g01003, Peinf101Scf02809g01017, Peinf101Scf02809g01018, Peinf101Scf02818g00021, Peinf101Scf02876g00007, Peinf101Scf02877g01017, Peinf101Scf02892g00025,
Peinf101Scf02898g01014, Peinf101Scf02900g00004, Peinf101Scf02918g01043, Peinf101Scf02920g00018, Peinf101Scf02920g01007, Peinf101Scf02920g01026, Peinf101Scf02936g00011, Peinf101Scf02974g03030, Peinf101Scf02984g00002, Peinf101Scf03005g02013, Peinf101Scf03018g00007, Peinf101Scf03018g00022, Peinf101Scf03039g01003, Peinf101Scf03071g00022, Peinf101Scf03086g00010, Peinf101Scf03097g00014, Peinf101Scf03097g00028, Peinf101Scf03119g00017, Peinf101Scf03120g00006, Peinf101Scf03123g00011, Peinf101Scf03147g00007, Peinf101Scf03171g04003, Peinf101Scf03175g00002, Peinf101Scf03236g00010, Peinf101Scf03242g00010,
Peinf101Scf03272g00004, Peinf101Scf03272g00018, Peinf101Scf03275g01035, Peinf101Scf03284g00028, Peinf101Scf03307g00025, Peinf101Scf03371g00020, Peinf101Scf03371g00023, Peinf101Scf03436g00009, Peinf101Scf03436g00014, Peinf101Scf03438g00016, Peinf101Scf03443g01039, Peinf101Scf03448g00015, Peinf101Scf03452g00017, Peinf101Scf03452g00018, Peinf101Scf03510g00001, Peinf101Scf03519g00024, Peinf101Scf03525g00006, Peinf101Scf03526g00030, Peinf101Scf03526g01038, Peinf101Scf03526g03027, Peinf101Scf03538g00012, Peinf101Scf03555g01027, Peinf101Scf03558g00001, Peinf101Scf03596g00019, Peinf101Scf03634g00006,
Peinf101Scf03643g00003, Peinf101Scf03656g00026, Peinf101Scf03666g00016, Peinf101Scf03671g00002, Peinf101Scf03671g00006, Peinf101Scf03679g00020, Peinf101Scf03679g01004, Peinf101Scf03679g02003, Peinf101Scf03679g02020, Peinf101Scf03679g03004, Peinf101Scf03679g04048, Peinf101Scf03679g04051, Peinf101Scf03690g00013, Peinf101Scf03747g01033, Peinf101Scf03752g00025, Peinf101Scf03760g00015, Peinf101Scf03807g00001, Peinf101Scf03867g00006, Peinf101Scf03891g00004, Peinf101Scf03990g00016, Peinf101Scf03994g03026, Peinf101Scf03997g00004, Peinf101Scf04025g00030, Peinf101Scf04055g00018, Peinf101Scf04072g01009,
Peinf101Scf04087g00004, Peinf101Scf04103g00003, Peinf101Scf04103g00063, Peinf101Scf04103g00071, Peinf101Scf04117g00022, Peinf101Scf04139g00003, Peinf101Scf04151g00006, Peinf101Scf04174g00010, Peinf101Scf04211g00006, Peinf101Scf04218g01020, Peinf101Scf04218g02002, Peinf101Scf04269g00003, Peinf101Scf04269g00035, Peinf101Scf04373g00027, Peinf101Scf04380g00044, Peinf101Scf04403g02027, Peinf101Scf04403g03068, Peinf101Scf04425g00009, Peinf101Scf04425g00011, Peinf101Scf04495g00033, Peinf101Scf04495g00040, Peinf101Scf04526g00009, Peinf101Scf04578g00001, Peinf101Scf04635g00009, Peinf101Scf04668g00010,
Peinf101Scf04736g01042, Peinf101Scf04740g00009, Peinf101Scf04777g00006, Peinf101Scf04836g00008, Peinf101Scf04901g00022, Peinf101Scf04944g00010, Peinf101Scf05010g00007, Peinf101Scf05020g00048, Peinf101Scf05051g00003, Peinf101Scf05066g00007, Peinf101Scf05074g00001, Peinf101Scf05095g01024, Peinf101Scf05095g02048, Peinf101Scf05096g00030, Peinf101Scf05118g00002, Peinf101Scf05139g00001, Peinf101Scf05157g00018, Peinf101Scf05168g00052, Peinf101Scf05168g00070, Peinf101Scf05168g00071, Peinf101Scf05179g00027, Peinf101Scf05251g00053, Peinf101Scf05264g00010, Peinf101Scf05374g00003, Peinf101Scf05410g01048,
Peinf101Scf05416g00006, Peinf101Scf05420g00002, Peinf101Scf05577g00058, Peinf101Scf05577g00078, Peinf101Scf05625g00003, Peinf101Scf05638g00009, Peinf101Scf05692g00001, Peinf101Scf05741g00010, Peinf101Scf05760g00005, Peinf101Scf05856g00012, Peinf101Scf05953g00011, Peinf101Scf06034g00006, Peinf101Scf06078g00004, Peinf101Scf06213g00003, Peinf101Scf06257g00006, Peinf101Scf06265g00002, Peinf101Scf06265g00022, Peinf101Scf06266g00007, Peinf101Scf06304g00011, Peinf101Scf06306g00015, Peinf101Scf06396g00015, Peinf101Scf06506g00037, Peinf101Scf06510g00019, Peinf101Scf06521g00009, Peinf101Scf06527g00026,
Peinf101Scf06604g00015, Peinf101Scf06604g00023, Peinf101Scf06610g00035, Peinf101Scf06616g00007, Peinf101Scf06747g00019, Peinf101Scf06792g00004, Peinf101Scf06814g01030, Peinf101Scf06916g00023, Peinf101Scf06960g00004, Peinf101Scf06989g00002, Peinf101Scf07050g00011, Peinf101Scf07160g00010, Peinf101Scf07239g00020, Peinf101Scf07265g00016, Peinf101Scf07326g00024, Peinf101Scf07426g00005, Peinf101Scf07448g00015, Peinf101Scf07448g00023, Peinf101Scf07561g00009, Peinf101Scf07918g00007, Peinf101Scf07947g00003, Peinf101Scf08693g00005, Peinf101Scf08825g00006, Peinf101Scf08861g00008, Peinf101Scf08989g00005,
Peinf101Scf09438g00004, Peinf101Scf09533g00004, Peinf101Scf09549g00003, Peinf101Scf09831g00006, Peinf101Scf10354g00010, Peinf101Scf10597g00010, Peinf101Scf10679g00001, Peinf101Scf10864g00004, Peinf101Scf10978g00002, Peinf101Scf11038g00005, Peinf101Scf11228g00001, Peinf101Scf11271g00005, Peinf101Scf11273g00003, Peinf101Scf11715g00001, Peinf101Scf11796g00001, Peinf101Scf13234g00003, Peinf101Scf14431g00001, Peinf101Scf14535g00016, Peinf101Scf14655g00001, Peinf101Scf14700g00004, Peinf101Scf14789g00003, Peinf101Scf17213g00002, Peinf101Scf17658g00001, Peinf101Scf19638g00005
